One subsystem of Hypericibacter-adhaerens (paromita98/RECONSTRUCTION-OF-GENOME-SCALE-METABOLIC-MODEL), a genome-scale metabolic model of Hypericibacter adhaerens: 4 reactions and 3 genes.

1. Ethanol:NADP+ oxidoreductase, EC 1.1.1.2
   NADP + Ethanol ⇌ H+ + NADPH + Acetaldehyde  (cytosol)
   Genes: NZ_CP042582_1_2697268_2696261

2. Glycerol:NADP+ oxidoreductase, EC 1.1.1.21, 1.1.1.139
   NADP + Glycerol ⇌ H+ + NADPH + D-Glyceraldehyde  (cytosol)
   Genes: NZ_CP042582_1_2697268_2696261 or NZ_CP042582_1_4538686_4539510 or NZ_CP042582_1_4682220_4681402

3. indole-3-ethanol:NADP+ oxidoreductase, EC 1.1.1.2
   NADP + Tryptophol ⇌ H+ + NADPH + Indoleacetaldehyde  (cytosol)
   Genes: NZ_CP042582_1_2697268_2696261

4. 6-Hydroxyhexanoate:NADP+ oxidoreductase, EC 1.1.1.2
   NADP + 6-Hydroxyhexanoate ⇌ H+ + NADPH + 6-Oxohexanoate  (cytosol)
   Genes: NZ_CP042582_1_2697268_2696261

Subsystem: traumatin and (Z)-3-hexen-1-yl acetate biosynthesis